A KEGG organism pathway
Organism: Bufo gargarizans (Asiatic toad) (Eukaryotes > Animals > Amphibians > Anura) (part 1 of 2)
Genes are placed on KEGG's reference pathway by orthology. The organism may not use every step.

Genes
- HSPA8 (122928798): heat shock cognate 71 kDa protein [K03283]
- 122929154: heat shock cognate 71 kDa protein-like [K03283]
- 122945947: heat shock 70 kDa protein-like [K03283]
- 122945958: heat shock 70 kDa protein [K03283]
- 122945966: heat shock 70 kDa protein-like [K03283]
- 122946012: heat shock 70 kDa protein-like [K03283]
- 122946265: heat shock 70 kDa protein-like [K03283]
- 122946333: heat shock 70 kDa protein-like [K03283]
- PPIE (122931043): peptidyl-prolyl cis-trans isomerase E [K09564; EC 5.2.1.8]
- PPIH (122928877): peptidyl-prolyl cis-trans isomerase H [K09567; EC 5.2.1.8]
- PRPF19 (122940326): pre-mRNA-processing factor 19 [K10599; EC 2.3.2.27]
- SNRPB (122940795): small nuclear ribonucleoprotein B and B' [K11086]
- SNRPD1 (122938307): small nuclear ribonucleoprotein D1 [K11087]
- SNRPD3 (122934247): small nuclear ribonucleoprotein D3 [K11088]
- SNRPA (122946093): U1 small nuclear ribonucleoprotein A [K11091]
- SNRPA1 (122927508): U2 small nuclear ribonucleoprotein A' [K11092]
- SNRNP70 (122928612): U1 small nuclear ribonucleoprotein 70kDa [K11093]
- SNRPB2 (122936041): U2 small nuclear ribonucleoprotein B'' [K11094]
- SNRPC (122933290): U1 small nuclear ribonucleoprotein C [K11095]
- SNRPD2 (122924877): small nuclear ribonucleoprotein D2 [K11096]
- SNRPE (122932049): small nuclear ribonucleoprotein E [K11097]
- SNRPF (122925895): small nuclear ribonucleoprotein F [K11098]
- SNRPG (122929516): small nuclear ribonucleoprotein G [K11099]
- SART1 (122920843): U4/U6.U5 tri-snRNP-associated protein 1 [K11984]
- LSM2 (122919556): U6 snRNA-associated Sm-like protein LSm2 [K12621]
- LSM3 (122943805): U6 snRNA-associated Sm-like protein LSm3 [K12622]
- LSM5 (122938611): U6 snRNA-associated Sm-like protein LSm5 [K12624]
- LSM6 (122943144): U6 snRNA-associated Sm-like protein LSm6 [K12625]
- LSM7 (122946148): U6 snRNA-associated Sm-like protein LSm7 [K12626]
- LSM8 (122927942): U6 snRNA-associated Sm-like protein LSm8 [K12627]
- PRPF4 (122946436): U4/U6 small nuclear ribonucleoprotein PRP4 [K12662]
- PPIL1 (122943161): peptidyl-prolyl cis-trans isomerase-like 1 [K12733; EC 5.2.1.8]
- HNRNPA1 (122932915): heterogeneous nuclear ribonucleoprotein A1/A3 [K12741]
- HNRNPA3 (122944899): heterogeneous nuclear ribonucleoprotein A1/A3 [K12741]
- DDX46 (122928271): probable ATP-dependent RNA helicase DDX46 [K12811; EC 5.6.2.7]
- DDX39B (122946245): spliceosome RNA helicase DDX39B isoform X1 [K12812; EC 5.6.2.7]
- DHX16 (122946778): LOW QUALITY PROTEIN: pre-mRNA-splicing factor ATP-dependent RNA helicase DHX16 [K12813; EC 5.6.2.6]
- DHX38 (122921084): LOW QUALITY PROTEIN: pre-mRNA-splicing factor ATP-dependent RNA helicase PRP16 [K12815; EC 5.6.2.6]
- CDC40 (122935815): pre-mRNA-processing factor 17 [K12816]
- PRPF18 (122925396): pre-mRNA-splicing factor 18 [K12817]
- DHX8 (122940175): ATP-dependent RNA helicase DHX8 [K12818; EC 5.6.2.6]
- SLU7 (122928306): pre-mRNA-processing factor SLU7 [K12819]
- DHX15 (122940111): pre-mRNA-splicing factor ATP-dependent RNA helicase DHX15 [K12820; EC 5.6.2.6]
- PRPF40B (122933306): pre-mRNA-processing factor 40 [K12821]
- PRPF40A (122944483): pre-mRNA-processing factor 40 [K12821]
- RBM25 (122921607): RNA-binding protein 25 [K12822]
- DDX5 (122940248): probable ATP-dependent RNA helicase DDX5 [K12823; EC 5.6.2.7]
- TCERG1 (122928174): transcription elongation regulator 1 [K12824]
- SF3A1 (122924311): splicing factor 3A subunit 1 [K12825]
- SF3A2 (122919776): splicing factor 3A subunit 2 [K12826]
- SF3A3 (122931143): splicing factor 3A subunit 3 [K12827]
- SF3B1 (122944469): splicing factor 3B subunit 1 [K12828]
- SF3B2 (122920353): splicing factor 3B subunit 2 [K12829]
- SF3B3 (122920754): splicing factor 3B subunit 3 [K12830]
- SF3B4 (122921902): splicing factor 3B subunit 4 [K12831]
- SF3B6 (122935002): pre-mRNA branch site protein p14 [K12833]
- PHF5A (122943625): PHD finger-like domain-containing protein 5A [K12834]
- DDX42 (122940026): ATP-dependent RNA helicase DDX42 [K12835; EC 5.6.2.7]
- U2AF1L4 (122929116): splicing factor U2AF 35 kDa subunit [K12836]
- U2AF1 (122930732): splicing factor U2AF 35 kDa subunit [K12836]
- 122923920: survival of motor neuron-related-splicing factor 30 [K12839]
- SMNDC1 (122941496): survival of motor neuron-related-splicing factor 30 [K12839]
- 122925786: splicing factor 45 [K12840]
- RBM17 (122927807): splicing factor 45 [K12840]
- CHERP (122920681): calcium homeostasis endoplasmic reticulum protein [K12841]
- U2SURP (122933683): U2-associated protein SR140 [K12842]
- PRPF3 (122923220): U4/U6 small nuclear ribonucleoprotein PRP3 [K12843]
- PRPF31 (122928648): U4/U6 small nuclear ribonucleoprotein PRP31 [K12844]
- SNU13 (122943532): U4/U6 small nuclear ribonucleoprotein SNU13 [K12845]
- SNRNP27 (122929522): U4/U6.U5 tri-snRNP-associated protein 3 [K12846]
- USP39 (122927366): U4/U6.U5 tri-snRNP-associated protein 2 [K12847]
- PRPF38A (122943472): pre-mRNA-splicing factor 38A [K12849]
- PRPF38B (122943651): pre-mRNA-splicing factor 38B [K12850]
- EFTUD2 (122940379): 116 kDa U5 small nuclear ribonucleoprotein component [K12852]
- SNRNP200 (122927421): U5 small nuclear ribonucleoprotein 200 kDa helicase [K12854; EC 5.6.2.6]
- PRPF6 (122940183): pre-mRNA-processing factor 6 [K12855]
- PRPF8 (122930451): pre-mRNA-processing factor 8 [K12856]
- SNRNP40 (122932233): Prp8 binding protein [K12857]
- DDX23 (122931273): probable ATP-dependent RNA helicase DDX23 [K12858; EC 5.6.2.7]
- TXNL4A (122938811): U5 snRNP protein, DIM1 family [K12859]
- CDC5L (122934371): cell division cycle 5-like protein [K12860]
- BCAS2 (122932118): pre-mRNA-splicing factor SPF27 [K12861]
- PLRG1 (122942582): pleiotropic regulator 1 [K12862]
- CWC15 (122931210): protein CWC15 [K12863]
- CTNNBL1 (122940441): beta-catenin-like protein 1 [K12864]
- PQBP1 (122946432): polyglutamine-binding protein 1 [K12865]
- WBP11 (122938733): WW domain-binding protein 11 [K12866]
- XAB2 (122927327): pre-mRNA-splicing factor SYF1 [K12867]
- SYF2 (122938517): pre-mRNA-splicing factor SYF2 [K12868]
- CRNKL1 (122934565): crooked neck [K12869]
- ISY1 (122943361): pre-mRNA-splicing factor ISY1 [K12870]
- CCDC12 (122938491): coiled-coil domain-containing protein 12 [K12871]
- RBM22 (122938358): pre-mRNA-splicing factor RBM22/SLT11 [K12872]
- BUD31 (122945646): bud site selection protein 31 [K12873]
- AQR (122921717): intron-binding protein aquarius [K12874]
- ACIN1 (122923326): apoptotic chromatin condensation inducer in the nucleus [K12875]
- RBM8A (122921912): RNA-binding protein 8A [K12876]
- MAGOH (122943650): protein mago nashi [K12877]
- THOC1 (122938354): THO complex subunit 1 [K12878]
- THOC2 (122919900): THO complex subunit 2 [K12879]
- THOC3 (122926393): THO complex subunit 3 [K12880]
- ALYREF (122940739): THO complex subunit 4 [K12881]
- NCBP1 (122921326): nuclear cap-binding protein subunit 1 [K12882]
- NCBP2 (122934946): nuclear cap-binding protein subunit 2 [K12883]
- HNRNPC (122924179): heterogeneous nuclear ribonucleoprotein C1/C2 [K12884]
- RBMX (122946306): heterogeneous nuclear ribonucleoprotein G [K12885]
- 122946459: heterogeneous nuclear ribonucleoprotein G [K12885]
- HNRNPK (122922942): heterogeneous nuclear ribonucleoprotein K [K12886]
- HNRNPU (122936137): heterogeneous nuclear ribonucleoprotein U [K12888]
- SRSF2 (122940123): serine/arginine-rich splicing factor 2/8 [K12891]
- SRSF3 (122930288): serine/arginine-rich splicing factor 3 [K12892]
- 122922227: serine/arginine-rich splicing factor 5-like isoform X1 [K12893]
- SRSF7 (122934313): serine/arginine-rich splicing factor 7 [K12896]
- TRA2A (122938249): transformer-2 protein [K12897]
- TRA2B (122945091): transformer-2 protein [K12897]
- SRSF10 (122932416): serine/arginine-rich splicing factor 10 [K12900]
- EIF4A3 (122934924): ATP-dependent RNA helicase [K13025; EC 5.6.2.7]
- SF1 (122921128): splicing factor 1 [K13095]
- GPKOW (122919332): G patch domain and KOW motifs-containing protein [K13101]
- BUD13 (122928932): pre-mRNA-splicing factor CWC26 [K13106]
- RBMX2 (122919420): RNA-binding motif protein, X-linked 2 [K13107]
- SNIP1 (122932606): smad nuclear-interacting protein 1 [K13108]
- THOC5 (122924318): THO complex subunit 5 [K13174]
- THOC7 (122943398): THO complex subunit 7 [K13176]
- 122925206: U1 spliceosomal RNA [K14276]
- 122919963: U2 spliceosomal RNA [K14277]
- 122919965: U2 spliceosomal RNA [K14277]
- 122923166: U2 spliceosomal RNA [K14277]
- 122923167: U2 spliceosomal RNA [K14277]
- 122923168: U2 spliceosomal RNA [K14277]
- 122923169: U2 spliceosomal RNA [K14277]
- 122923621: U2 spliceosomal RNA [K14277]
- 122923622: U2 spliceosomal RNA [K14277]
- 122923623: U2 spliceosomal RNA [K14277]
- 122923624: U2 spliceosomal RNA [K14277]
- 122923625: U2 spliceosomal RNA [K14277]
- 122923627: U2 spliceosomal RNA [K14277]
- 122923628: U2 spliceosomal RNA [K14277]
- 122923629: U2 spliceosomal RNA [K14277]
- 122923630: U2 spliceosomal RNA [K14277]
- 122923633: U2 spliceosomal RNA [K14277]
- 122923634: U2 spliceosomal RNA [K14277]
- 122923637: U2 spliceosomal RNA [K14277]
- 122923638: U2 spliceosomal RNA [K14277]
- 122923639: U2 spliceosomal RNA [K14277]
- 122923986: U2 spliceosomal RNA [K14277]
- 122925208: U2 spliceosomal RNA [K14277]
- 122925209: U2 spliceosomal RNA [K14277]
- 122925234: U2 spliceosomal RNA [K14277]
- 122925236: U2 spliceosomal RNA [K14277]
- 122925238: U2 spliceosomal RNA [K14277]
- 122925239: U2 spliceosomal RNA [K14277]
- 122925241: U2 spliceosomal RNA [K14277]
- 122925242: U2 spliceosomal RNA [K14277]
- 122929905: U2 spliceosomal RNA [K14277]
- 122933579: U2 spliceosomal RNA [K14277]
- 122933581: U2 spliceosomal RNA [K14277]
- 122933590: U2 spliceosomal RNA [K14277]
- 122933604: U2 spliceosomal RNA [K14277]
- 122937205: U2 spliceosomal RNA [K14277]
- 122937230: U2 spliceosomal RNA [K14277]
- 122937242: U2 spliceosomal RNA [K14277]
- 122937254: U2 spliceosomal RNA [K14277]
- 122937265: U2 spliceosomal RNA [K14277]
- 122937394: U2 spliceosomal RNA [K14277]
- 122937406: U2 spliceosomal RNA [K14277]
- 122937417: U2 spliceosomal RNA [K14277]
- 122937453: U2 spliceosomal RNA [K14277]
- 122937466: U2 spliceosomal RNA [K14277]
- 122939722: U2 spliceosomal RNA [K14277]
- 122939723: U2 spliceosomal RNA [K14277]
- 122942630: U2 spliceosomal RNA [K14277]
- 122942631: U2 spliceosomal RNA [K14277]
- 122942633: U2 spliceosomal RNA [K14277]
- 122942634: U2 spliceosomal RNA [K14277]
- 122942640: U2 spliceosomal RNA [K14277]
- 122942641: U2 spliceosomal RNA [K14277]
- 122942642: U2 spliceosomal RNA [K14277]
- 122942643: U2 spliceosomal RNA [K14277]
- 122942644: U2 spliceosomal RNA [K14277]
- 122942645: U2 spliceosomal RNA [K14277]
- 122942648: U2 spliceosomal RNA [K14277]
- 122942649: U2 spliceosomal RNA [K14277]
- 122942652: U2 spliceosomal RNA [K14277]
- 122942653: U2 spliceosomal RNA [K14277]
- 122942655: U2 spliceosomal RNA [K14277]
- 122942656: U2 spliceosomal RNA [K14277]
- 122942657: U2 spliceosomal RNA [K14277]
- 122942658: U2 spliceosomal RNA [K14277]
- 122942659: U2 spliceosomal RNA [K14277]
- 122942660: U2 spliceosomal RNA [K14277]
- 122942661: U2 spliceosomal RNA [K14277]
- 122942662: U2 spliceosomal RNA [K14277]
- 122942663: U2 spliceosomal RNA [K14277]
- 122942664: U2 spliceosomal RNA [K14277]
- 122942665: U2 spliceosomal RNA [K14277]
- 122942666: U2 spliceosomal RNA [K14277]
- 122942667: U2 spliceosomal RNA [K14277]
- 122942668: U2 spliceosomal RNA [K14277]
- 122942669: U2 spliceosomal RNA [K14277]
- 122942672: U2 spliceosomal RNA [K14277]
- 122942674: U2 spliceosomal RNA [K14277]
- 122942675: U2 spliceosomal RNA [K14277]
- 122942676: U2 spliceosomal RNA [K14277]
- 122942677: U2 spliceosomal RNA [K14277]
- 122942679: U2 spliceosomal RNA [K14277]
- 122942680: U2 spliceosomal RNA [K14277]
- 122942681: U2 spliceosomal RNA [K14277]
- 122942682: U2 spliceosomal RNA [K14277]
- 122942685: U2 spliceosomal RNA [K14277]
- 122942686: U2 spliceosomal RNA [K14277]
- 122942688: U2 spliceosomal RNA [K14277]
- 122942689: U2 spliceosomal RNA [K14277]
- 122942690: U2 spliceosomal RNA [K14277]
- 122942691: U2 spliceosomal RNA [K14277]
- 122942692: U2 spliceosomal RNA [K14277]
- 122942694: U2 spliceosomal RNA [K14277]
- 122942696: U2 spliceosomal RNA [K14277]
- 122942697: U2 spliceosomal RNA [K14277]
- 122942699: U2 spliceosomal RNA [K14277]
- 122942700: U2 spliceosomal RNA [K14277]
- 122942701: U2 spliceosomal RNA [K14277]
- 122942704: U2 spliceosomal RNA [K14277]
- 122942707: U2 spliceosomal RNA [K14277]
- 122942709: U2 spliceosomal RNA [K14277]
- 122942710: U2 spliceosomal RNA [K14277]
- 122942713: U2 spliceosomal RNA [K14277]
- 122942715: U2 spliceosomal RNA [K14277]
- 122942717: U2 spliceosomal RNA [K14277]
- 122942718: U2 spliceosomal RNA [K14277]
- 122942719: U2 spliceosomal RNA [K14277]
- 122942720: U2 spliceosomal RNA [K14277]
- 122942721: U2 spliceosomal RNA [K14277]
- 122942725: U2 spliceosomal RNA [K14277]
- 122942726: U2 spliceosomal RNA [K14277]
- 122942727: U2 spliceosomal RNA [K14277]
- 122942730: U2 spliceosomal RNA [K14277]
- 122942731: U2 spliceosomal RNA [K14277]
- 122942732: U2 spliceosomal RNA [K14277]
- 122942735: U2 spliceosomal RNA [K14277]
- 122942736: U2 spliceosomal RNA [K14277]
- 122942737: U2 spliceosomal RNA [K14277]
- 122942738: U2 spliceosomal RNA [K14277]
- 122942740: U2 spliceosomal RNA [K14277]
- 122942741: U2 spliceosomal RNA [K14277]
- 122942742: U2 spliceosomal RNA [K14277]
- 122942743: U2 spliceosomal RNA [K14277]
- 122942745: U2 spliceosomal RNA [K14277]
- 122942746: U2 spliceosomal RNA [K14277]
- 122942747: U2 spliceosomal RNA [K14277]
- 122942748: U2 spliceosomal RNA [K14277]
- 122942749: U2 spliceosomal RNA [K14277]
- 122942750: U2 spliceosomal RNA [K14277]
- 122942751: U2 spliceosomal RNA [K14277]
- 122942752: U2 spliceosomal RNA [K14277]
- 122942753: U2 spliceosomal RNA [K14277]
- 122942754: U2 spliceosomal RNA [K14277]
- 122942756: U2 spliceosomal RNA [K14277]
- 122942757: U2 spliceosomal RNA [K14277]
- 122942758: U2 spliceosomal RNA [K14277]
- 122942760: U2 spliceosomal RNA [K14277]
- 122942761: U2 spliceosomal RNA [K14277]
- 122942762: U2 spliceosomal RNA [K14277]
- 122942767: U2 spliceosomal RNA [K14277]
- 122942768: U2 spliceosomal RNA [K14277]
- 122942771: U2 spliceosomal RNA [K14277]
- 122942773: U2 spliceosomal RNA [K14277]
- 122942774: U2 spliceosomal RNA [K14277]
- 122942777: U2 spliceosomal RNA [K14277]
- 122942778: U2 spliceosomal RNA [K14277]
- 122942779: U2 spliceosomal RNA [K14277]
- 122942783: U2 spliceosomal RNA [K14277]
- 122942784: U2 spliceosomal RNA [K14277]
- 122942787: U2 spliceosomal RNA [K14277]
- 122942788: U2 spliceosomal RNA [K14277]
- 122942789: U2 spliceosomal RNA [K14277]
- 122942790: U2 spliceosomal RNA [K14277]
- 122942792: U2 spliceosomal RNA [K14277]
- 122942794: U2 spliceosomal RNA [K14277]
- 122942796: U2 spliceosomal RNA [K14277]
- 122942797: U2 spliceosomal RNA [K14277]
- 122942798: U2 spliceosomal RNA [K14277]
- 122942799: U2 spliceosomal RNA [K14277]
- 122942800: U2 spliceosomal RNA [K14277]
- 122942801: U2 spliceosomal RNA [K14277]
- 122942802: U2 spliceosomal RNA [K14277]
- 122942803: U2 spliceosomal RNA [K14277]
- 122942807: U2 spliceosomal RNA [K14277]
- 122942808: U2 spliceosomal RNA [K14277]
- 122942809: U2 spliceosomal RNA [K14277]
- 122942811: U2 spliceosomal RNA [K14277]
- 122942813: U2 spliceosomal RNA [K14277]
- 122942815: U2 spliceosomal RNA [K14277]
- 122942817: U2 spliceosomal RNA [K14277]
- 122942818: U2 spliceosomal RNA [K14277]
- 122942819: U2 spliceosomal RNA [K14277]
- 122942820: U2 spliceosomal RNA [K14277]
- 122942825: U2 spliceosomal RNA [K14277]
- 122942826: U2 spliceosomal RNA [K14277]
- 122942827: U2 spliceosomal RNA [K14277]
- 122942831: U2 spliceosomal RNA [K14277]
- 122942834: U2 spliceosomal RNA [K14277]
- 122942836: U2 spliceosomal RNA [K14277]
- 122942838: U2 spliceosomal RNA [K14277]
- 122942840: U2 spliceosomal RNA [K14277]
- 122942844: U2 spliceosomal RNA [K14277]
- 122942846: U2 spliceosomal RNA [K14277]
- 122942847: U2 spliceosomal RNA [K14277]
- 122942849: U2 spliceosomal RNA [K14277]
- 122942862: U2 spliceosomal RNA [K14277]
- 122942864: U2 spliceosomal RNA [K14277]
- 122942873: U2 spliceosomal RNA [K14277]
- 122942897: U2 spliceosomal RNA [K14277]
- 122942909: U2 spliceosomal RNA [K14277]
- 122942920: U2 spliceosomal RNA [K14277]
- 122942931: U2 spliceosomal RNA [K14277]
- 122942942: U2 spliceosomal RNA [K14277]
- 122942954: U2 spliceosomal RNA [K14277]
- 122942961: U2 spliceosomal RNA [K14277]
- 122942963: U2 spliceosomal RNA [K14277]
- 122942964: U2 spliceosomal RNA [K14277]
- 122942965: U2 spliceosomal RNA [K14277]
- 122942967: U2 spliceosomal RNA [K14277]
- 122942968: U2 spliceosomal RNA [K14277]
- 122942969: U2 spliceosomal RNA [K14277]
- 122942970: U2 spliceosomal RNA [K14277]
- 122942971: U2 spliceosomal RNA [K14277]
- 122942972: U2 spliceosomal RNA [K14277]
- 122942974: U2 spliceosomal RNA [K14277]
- 122942976: U2 spliceosomal RNA [K14277]
- 122942977: U2 spliceosomal RNA [K14277]
- 122942978: U2 spliceosomal RNA [K14277]
- 122945888: U2 spliceosomal RNA [K14277]
- 122936396: U5 spliceosomal RNA [K14279]
- 122936397: U5 spliceosomal RNA [K14279]
- 122936398: U5 spliceosomal RNA [K14279]
- 122936399: U5 spliceosomal RNA [K14279]
- 122936400: U5 spliceosomal RNA [K14279]
- 122936401: U5 spliceosomal RNA [K14279]
- 122936403: U5 spliceosomal RNA [K14279]
- 122936404: U5 spliceosomal RNA [K14279]
- 122936405: U5 spliceosomal RNA [K14279]
- 122936406: U5 spliceosomal RNA [K14279]
- 122936407: U5 spliceosomal RNA [K14279]
- 122936409: U5 spliceosomal RNA [K14279]
- 122936410: U5 spliceosomal RNA [K14279]
- 122936411: U5 spliceosomal RNA [K14279]
- 122936412: U5 spliceosomal RNA [K14279]
- 122936413: U5 spliceosomal RNA [K14279]
- 122936414: U5 spliceosomal RNA [K14279]
- 122936415: U5 spliceosomal RNA [K14279]
- 122936416: U5 spliceosomal RNA [K14279]
- 122936417: U5 spliceosomal RNA [K14279]
- 122936418: U5 spliceosomal RNA [K14279]
- 122936419: U5 spliceosomal RNA [K14279]
- 122936420: U5 spliceosomal RNA [K14279]
- 122936421: U5 spliceosomal RNA [K14279]
- 122936422: U5 spliceosomal RNA [K14279]
- 122936423: U5 spliceosomal RNA [K14279]
- 122936424: U5 spliceosomal RNA [K14279]
- 122936425: U5 spliceosomal RNA [K14279]
- 122936426: U5 spliceosomal RNA [K14279]
- 122936427: U5 spliceosomal RNA [K14279]
- 122936428: U5 spliceosomal RNA [K14279]
- 122936429: U5 spliceosomal RNA [K14279]
- 122936430: U5 spliceosomal RNA [K14279]
- 122936431: U5 spliceosomal RNA [K14279]
- 122936432: U5 spliceosomal RNA [K14279]
- 122936433: U5 spliceosomal RNA [K14279]
- 122936435: U5 spliceosomal RNA [K14279]
- 122936436: U5 spliceosomal RNA [K14279]
- 122936437: U5 spliceosomal RNA [K14279]
- 122936438: U5 spliceosomal RNA [K14279]
- 122936439: U5 spliceosomal RNA [K14279]
- 122936440: U5 spliceosomal RNA [K14279]
- 122936441: U5 spliceosomal RNA [K14279]
- 122936442: U5 spliceosomal RNA [K14279]
- 122936443: U5 spliceosomal RNA [K14279]
- 122936444: U5 spliceosomal RNA [K14279]
- 122936445: U5 spliceosomal RNA [K14279]
- 122936446: U5 spliceosomal RNA [K14279]
- 122936447: U5 spliceosomal RNA [K14279]
- 122936448: U5 spliceosomal RNA [K14279]
- 122936449: U5 spliceosomal RNA [K14279]
- 122936451: U5 spliceosomal RNA [K14279]
- 122936452: U5 spliceosomal RNA [K14279]
- 122936453: U5 spliceosomal RNA [K14279]
- 122936454: U5 spliceosomal RNA [K14279]
- 122936456: U5 spliceosomal RNA [K14279]
- 122936457: U5 spliceosomal RNA [K14279]
- 122936458: U5 spliceosomal RNA [K14279]
- 122936459: U5 spliceosomal RNA [K14279]
- 122936460: U5 spliceosomal RNA [K14279]
- 122936461: U5 spliceosomal RNA [K14279]
- 122936462: U5 spliceosomal RNA [K14279]
- 122936463: U5 spliceosomal RNA [K14279]
- 122936464: U5 spliceosomal RNA [K14279]
- 122936465: U5 spliceosomal RNA [K14279]
- 122936467: U5 spliceosomal RNA [K14279]
- 122936468: U5 spliceosomal RNA [K14279]
- 122936469: U5 spliceosomal RNA [K14279]
- 122936470: U5 spliceosomal RNA [K14279]
- 122936471: U5 spliceosomal RNA [K14279]
- 122936472: U5 spliceosomal RNA [K14279]
- 122936473: U5 spliceosomal RNA [K14279]
- 122936474: U5 spliceosomal RNA [K14279]
- 122936475: U5 spliceosomal RNA [K14279]
- 122936476: U5 spliceosomal RNA [K14279]
- 122936477: U5 spliceosomal RNA [K14279]
- 122936478: U5 spliceosomal RNA [K14279]
- 122936479: U5 spliceosomal RNA [K14279]
- 122936480: U5 spliceosomal RNA [K14279]
- 122936481: U5 spliceosomal RNA [K14279]
- 122936483: U5 spliceosomal RNA [K14279]
- 122936484: U5 spliceosomal RNA [K14279]
- 122936485: U5 spliceosomal RNA [K14279]
- 122936486: U5 spliceosomal RNA [K14279]
- 122936487: U5 spliceosomal RNA [K14279]
- 122936488: U5 spliceosomal RNA [K14279]
- 122936489: U5 spliceosomal RNA [K14279]
- 122936490: U5 spliceosomal RNA [K14279]
- 122936491: U5 spliceosomal RNA [K14279]
- 122936492: U5 spliceosomal RNA [K14279]
- 122936493: U5 spliceosomal RNA [K14279]
- 122936494: U5 spliceosomal RNA [K14279]
- 122936495: U5 spliceosomal RNA [K14279]
- 122936496: U5 spliceosomal RNA [K14279]
- 122936497: U5 spliceosomal RNA [K14279]
- 122936499: U5 spliceosomal RNA [K14279]
- 122936500: U5 spliceosomal RNA [K14279]
- 122936501: U5 spliceosomal RNA [K14279]
- 122936502: U5 spliceosomal RNA [K14279]
- 122936503: U5 spliceosomal RNA [K14279]
- 122936504: U5 spliceosomal RNA [K14279]
- 122936505: U5 spliceosomal RNA [K14279]
- 122936506: U5 spliceosomal RNA [K14279]
- 122936507: U5 spliceosomal RNA [K14279]
- 122936508: U5 spliceosomal RNA [K14279]
- 122936509: U5 spliceosomal RNA [K14279]
- 122936510: U5 spliceosomal RNA [K14279]
- 122936511: U5 spliceosomal RNA [K14279]
- 122936512: U5 spliceosomal RNA [K14279]
- 122936513: U5 spliceosomal RNA [K14279]
- 122936514: U5 spliceosomal RNA [K14279]
- 122936515: U5 spliceosomal RNA [K14279]
- 122936516: U5 spliceosomal RNA [K14279]
- 122936517: U5 spliceosomal RNA [K14279]
- 122936518: U5 spliceosomal RNA [K14279]
- 122936519: U5 spliceosomal RNA [K14279]
- 122936520: U5 spliceosomal RNA [K14279]
- 122936521: U5 spliceosomal RNA [K14279]
- 122936522: U5 spliceosomal RNA [K14279]
- 122936523: U5 spliceosomal RNA [K14279]
- 122936524: U5 spliceosomal RNA [K14279]
- 122936525: U5 spliceosomal RNA [K14279]
- 122936526: U5 spliceosomal RNA [K14279]
- 122936527: U5 spliceosomal RNA [K14279]
- 122936528: U5 spliceosomal RNA [K14279]
- 122936529: U5 spliceosomal RNA [K14279]
- 122936530: U5 spliceosomal RNA [K14279]
- 122936531: U5 spliceosomal RNA [K14279]
- 122936532: U5 spliceosomal RNA [K14279]
- 122936533: U5 spliceosomal RNA [K14279]
- 122936534: U5 spliceosomal RNA [K14279]
- 122936535: U5 spliceosomal RNA [K14279]
- 122936536: U5 spliceosomal RNA [K14279]
- 122936537: U5 spliceosomal RNA [K14279]
- 122936538: U5 spliceosomal RNA [K14279]
- 122936539: U5 spliceosomal RNA [K14279]
- 122936540: U5 spliceosomal RNA [K14279]
- 122936541: U5 spliceosomal RNA [K14279]
- 122936542: U5 spliceosomal RNA [K14279]
- 122936543: U5 spliceosomal RNA [K14279]
- 122936545: U5 spliceosomal RNA [K14279]
- 122936546: U5 spliceosomal RNA [K14279]
- 122936547: U5 spliceosomal RNA [K14279]
- 122936548: U5 spliceosomal RNA [K14279]
- 122936549: U5 spliceosomal RNA [K14279]
- 122936550: U5 spliceosomal RNA [K14279]
- 122936551: U5 spliceosomal RNA [K14279]
- 122936552: U5 spliceosomal RNA [K14279]
- 122936553: U5 spliceosomal RNA [K14279]
- 122936554: U5 spliceosomal RNA [K14279]
- 122936555: U5 spliceosomal RNA [K14279]
- 122936556: U5 spliceosomal RNA [K14279]
- 122936557: U5 spliceosomal RNA [K14279]
- 122936558: U5 spliceosomal RNA [K14279]
- 122936559: U5 spliceosomal RNA [K14279]
- 122936560: U5 spliceosomal RNA [K14279]
- 122936561: U5 spliceosomal RNA [K14279]
- 122936562: U5 spliceosomal RNA [K14279]
- 122936563: U5 spliceosomal RNA [K14279]
- 122936564: U5 spliceosomal RNA [K14279]
- 122936565: U5 spliceosomal RNA [K14279]
- 122936566: U5 spliceosomal RNA [K14279]
- 122936567: U5 spliceosomal RNA [K14279]
- 122936568: U5 spliceosomal RNA [K14279]
- 122936569: U5 spliceosomal RNA [K14279]
- 122936571: U5 spliceosomal RNA [K14279]
- 122936572: U5 spliceosomal RNA [K14279]
- 122936573: U5 spliceosomal RNA [K14279]
- 122936574: U5 spliceosomal RNA [K14279]
- 122936575: U5 spliceosomal RNA [K14279]
- 122936576: U5 spliceosomal RNA [K14279]
- 122936577: U5 spliceosomal RNA [K14279]
- 122936578: U5 spliceosomal RNA [K14279]
- 122936579: U5 spliceosomal RNA [K14279]
- 122936580: U5 spliceosomal RNA [K14279]
- 122936581: U5 spliceosomal RNA [K14279]
- 122936582: U5 spliceosomal RNA [K14279]
- 122936583: U5 spliceosomal RNA [K14279]
- 122936584: U5 spliceosomal RNA [K14279]
- 122936585: U5 spliceosomal RNA [K14279]
- 122936586: U5 spliceosomal RNA [K14279]
- 122936587: U5 spliceosomal RNA [K14279]
- 122936588: U5 spliceosomal RNA [K14279]
- 122936589: U5 spliceosomal RNA [K14279]
- 122936590: U5 spliceosomal RNA [K14279]
- 122936591: U5 spliceosomal RNA [K14279]
- 122936592: U5 spliceosomal RNA [K14279]
- 122936593: U5 spliceosomal RNA [K14279]
- 122936594: U5 spliceosomal RNA [K14279]
- 122936595: U5 spliceosomal RNA [K14279]
- 122936596: U5 spliceosomal RNA [K14279]
- 122936597: U5 spliceosomal RNA [K14279]
- 122936598: U5 spliceosomal RNA [K14279]
- 122936599: U5 spliceosomal RNA [K14279]
- 122936601: U5 spliceosomal RNA [K14279]
- 122936602: U5 spliceosomal RNA [K14279]
- 122936603: U5 spliceosomal RNA [K14279]
- 122936604: U5 spliceosomal RNA [K14279]
- 122936605: U5 spliceosomal RNA [K14279]
- 122936606: U5 spliceosomal RNA [K14279]
- 122936607: U5 spliceosomal RNA [K14279]
- 122936608: U5 spliceosomal RNA [K14279]
- 122936609: U5 spliceosomal RNA [K14279]
- 122936610: U5 spliceosomal RNA [K14279]
- 122936612: U5 spliceosomal RNA [K14279]
- 122936613: U5 spliceosomal RNA [K14279]
- 122936614: U5 spliceosomal RNA [K14279]
- 122936615: U5 spliceosomal RNA [K14279]
- 122936616: U5 spliceosomal RNA [K14279]
- 122936617: U5 spliceosomal RNA [K14279]
- 122936618: U5 spliceosomal RNA [K14279]
- 122936619: U5 spliceosomal RNA [K14279]
- 122936620: U5 spliceosomal RNA [K14279]
- 122936621: U5 spliceosomal RNA [K14279]
- 122936622: U5 spliceosomal RNA [K14279]
- 122936623: U5 spliceosomal RNA [K14279]
- 122936624: U5 spliceosomal RNA [K14279]
- 122936625: U5 spliceosomal RNA [K14279]
- 122936626: U5 spliceosomal RNA [K14279]
- 122936628: U5 spliceosomal RNA [K14279]
- 122936629: U5 spliceosomal RNA [K14279]
- 122936630: U5 spliceosomal RNA [K14279]
- 122936631: U5 spliceosomal RNA [K14279]
- 122936632: U5 spliceosomal RNA [K14279]
- 122936633: U5 spliceosomal RNA [K14279]
- 122936634: U5 spliceosomal RNA [K14279]
- 122936635: U5 spliceosomal RNA [K14279]
- 122936636: U5 spliceosomal RNA [K14279]
- 122936637: U5 spliceosomal RNA [K14279]
- 122936638: U5 spliceosomal RNA [K14279]
- 122936639: U5 spliceosomal RNA [K14279]
- 122936640: U5 spliceosomal RNA [K14279]
- 122936641: U5 spliceosomal RNA [K14279]
- 122936642: U5 spliceosomal RNA [K14279]
- 122936643: U5 spliceosomal RNA [K14279]
- 122936644: U5 spliceosomal RNA [K14279]
- 122936645: U5 spliceosomal RNA [K14279]
- 122936646: U5 spliceosomal RNA [K14279]
- 122936647: U5 spliceosomal RNA [K14279]
- 122936648: U5 spliceosomal RNA [K14279]
- 122936649: U5 spliceosomal RNA [K14279]
- 122936650: U5 spliceosomal RNA [K14279]
- 122936651: U5 spliceosomal RNA [K14279]
- 122936652: U5 spliceosomal RNA [K14279]
- 122936654: U5 spliceosomal RNA [K14279]
- 122936655: U5 spliceosomal RNA [K14279]
- 122936656: U5 spliceosomal RNA [K14279]
- 122936657: U5 spliceosomal RNA [K14279]
- 122936658: U5 spliceosomal RNA [K14279]
- 122936659: U5 spliceosomal RNA [K14279]
- 122936660: U5 spliceosomal RNA [K14279]
- 122936661: U5 spliceosomal RNA [K14279]
- 122936662: U5 spliceosomal RNA [K14279]
- 122936663: U5 spliceosomal RNA [K14279]
- 122936664: U5 spliceosomal RNA [K14279]
- 122936665: U5 spliceosomal RNA [K14279]
- 122936666: U5 spliceosomal RNA [K14279]
- 122936667: U5 spliceosomal RNA [K14279]
- 122936668: U5 spliceosomal RNA [K14279]
- 122936670: U5 spliceosomal RNA [K14279]
- 122936671: U5 spliceosomal RNA [K14279]
- 122936672: U5 spliceosomal RNA [K14279]
- 122936673: U5 spliceosomal RNA [K14279]
- 122936674: U5 spliceosomal RNA [K14279]
- 122936675: U5 spliceosomal RNA [K14279]
- 122936676: U5 spliceosomal RNA [K14279]
- 122936677: U5 spliceosomal RNA [K14279]
- 122936678: U5 spliceosomal RNA [K14279]
- 122936679: U5 spliceosomal RNA [K14279]
- 122936680: U5 spliceosomal RNA [K14279]
- 122936681: U5 spliceosomal RNA [K14279]
- 122936682: U5 spliceosomal RNA [K14279]
- 122936683: U5 spliceosomal RNA [K14279]
- 122936684: U5 spliceosomal RNA [K14279]

Name of this pathway: Spliceosome - Bufo gargarizans (Asiatic toad)
KEGG pathway bgar03040
Class: Genetic Information Processing > Transcription
